L-tryptophan degradation via kynurenine pathway in Fodinibius salipaludis

Class: Amino-acid degradation. Proteins placed by automatic annotation (unreviewed entries).

Sub-pathway: L-kynurenine from L-tryptophan
Step 1 of 2: tryptophan 2,3-dioxygenase (EC 1.13.11.11). Genes: kynA (CK503_11745, A0A2A2G6Z2)
  L-tryptophan + O2 = N-formyl-L-kynurenine [RHEA:24536]
